Receptor: CD86
Organism: Ovis aries

Ligands in cell-cell communication lists:
1. CD28: listed by ConnectomeDB2025; inferred from the human pair; PMID 7534620
2. CTLA4: listed by ConnectomeDB2025; inferred from the human pair; PMID 35999394